Organism: Apaloderma vittatum. Proteins placed by automatic annotation (unreviewed entries).

Member: heparosan-N-sulfate-glucuronate 5-epimerase (EC 5.1.3.17). Genes: N311_08166 (A0A091N4P2)
  [heparosan-N-sulfate](n) = [heparan-N-sulfate](n) [RHEA:20197]
Other members. Genes: N311_03568 (A0A091NLR0), N311_02614 (A0A091NNF4)

Pathway: heparin biosynthesis (glycan metabolism) in Apaloderma vittatum.
